Biotin metabolism - Streptomyces tsukubensis
KEGG pathway stsu00780
Organism: Streptomyces tsukubensis (Prokaryotes > Bacteria > Actinomycetota > Streptomyces)
Genes are placed on KEGG's reference pathway by orthology. The organism may not use every step.
Only part of this genome's gene assignments is listed here.
Class: Metabolism > Metabolism of cofactors and vitamins

Biotin (vitamin H or vitamin B7) is the essential cofactor of biotin-dependent carboxylases, such as pyruvate carboxylase and acetyl-CoA carboxylase. Mammals cannot synthesize biotin, while in bacteria, fungi, and plants it is synthesized from pimelate thioester through different pathways. In E. coli and many organisms, pimelate thioester is derived from malonyl-ACP. The pathway starts with the methylation to malonyl-ACP methyl ester, followed by the fatty acid chain elongation cycle to form pimeloyl-ACP methyl ester, which is then demethylated to form pimeloyl-ACP. Pimeloyl-ACP is converted to biotin through the final four steps in the biotin bicyclic ring assembly, which are conserved among biotin-producing organisms. In B. subtilis, biotin is derived from pimeloyl-ACP formed by oxidative cleavage of long-chain acyl-ACPs. Some bacteria synthesize biotin from pimeloyl-CoA derived from pimelate. Biotin is covalently attached to biotin-dependent carboxylase by biotin protein ligase, also known as holocarboxylase synthase in mammals, to form an active holocarboxylase. After degradation of the biotinylated carboxylase into biocytin, it is further degraded by biotinidase to release free biotin, which is recycled in holocarboxylase synthesis. Biotin is catabolized by beta-oxidation of the valeric acid side chain or oxidation of sulfur in the heterocyclic ring.

## Biotin biosynthesis, pimeloyl-ACP/CoA => biotin (module M00123, complete in this genome)
1. Pimeloyl-[acyl-carrier protein] => 8-Amino-7-oxononanoate. Pimeloyl-[acyl-carrier protein] + L-Alanine <=> 8-Amino-7-oxononanoate + Acyl-carrier protein + CO2 (R10124, EC 2.3.1.47). Catalysed by 8-amino-7-oxononanoate synthase: B7R87_03240.
2. New starting compound: Pimeloyl-CoA => 8-Amino-7-oxononanoate. Pimeloyl-CoA + L-Alanine <=> 8-Amino-7-oxononanoate + CoA + CO2 (R03210, EC 2.3.1.47). Catalysed by 8-amino-7-oxononanoate synthase: B7R87_03240.
3. 8-Amino-7-oxononanoate => 7,8-Diaminononanoate. S-Adenosyl-L-methionine + 8-Amino-7-oxononanoate <=> S-Adenosyl-4-methylthio-2-oxobutanoate + 7,8-Diaminononanoate (R03231, EC 2.6.1.62). Catalysed by adenosylmethionine---8-amino-7-oxononanoate aminotransferase: B7R87_03250.
4. 7,8-Diaminononanoate => Dethiobiotin. Reaction R03182.
5. Dethiobiotin => Biotin. Reaction R01078.

## Further reactions
3-Ketoglutaryl-[acp] methyl ester => 3-Hydroxyglutaryl-[acp] methyl ester. 3-Ketoglutaryl-[acp] methyl ester + NADPH + H+ <=> 3-Hydroxyglutaryl-[acp] methyl ester + NADP+ (R10116, EC 1.1.1.100). Catalysed by 3-oxoacyl-[acyl-carrier protein] reductase: B7R87_26175.
3-Ketopimeloyl-[acp] methyl ester => 3-Hydroxypimeloyl-[acp] methyl ester. 3-Ketopimeloyl-[acp] methyl ester + NADPH + H+ <=> 3-Hydroxypimeloyl-[acp] methyl ester + NADP+ (R10120, EC 1.1.1.100). Catalysed by 3-oxoacyl-[acyl-carrier protein] reductase: B7R87_26175.

## Modules complete in this genome
Biotin biosynthesis, pimeloyl-ACP/CoA => biotin (M00123)
